A KEGG organism pathway
Organism: Blautia hydrogenotrophica (Prokaryotes > Bacteria > Clostridia > Blautia)
Genes are placed on KEGG's reference pathway by orthology. The organism may not use every step.

## Genes
- baiA_1 (BLHYD_09120): 3-alpha-hydroxycholanate dehydrogenase (NADP(+)) [K22605; EC 1.1.1.392]

This pathway is Secondary bile acid biosynthesis - Blautia hydrogenotrophica.
KEGG pathway bhv00121
Class: Metabolism > Lipid metabolism

The secondary bile acids are derived from the primary bile acids by the enzymatic action of intestinal bacteria through the process of deconjugation and dehydroxylation. The secondary bile acids in humans include deoxycholic acid and lithocholic acid, formed from the 7alpha-dehydroxylation of cholic acid and chenodeoxycholic acid, respectively.
